Taurine and hypotaurine metabolism in Pigmentibacter ruber
Subsystem of 2683196.3 (emmamglass/ProbioticsAndWomensHealth), a genome-scale metabolic model of Pigmentibacter ruber. It holds 6 reactions and 5 genes.
The model file names no subsystems; reactions are grouped by the subsystem or pathway that their identifiers have in BiGG, VMH, KEGG or MetaCyc, so a group may be only a fragment of its pathway.
The model names genes by KEGG entries, such as sbf:JCM31447_23920. These are probably homologs, not this organism's own genes.

reaction | equation | compartment | EC | gene rule | PMID
rxn34299_c: Acetate Kinase (Ec:2.7.2.1) | Acetate + ATP ⇌ Acetylphosphate + ADP | cytosol | 2.7.2.1, 2.7.2.15 | sbf:JCM31447_23920 | -
rxn34298_c: Acetyl-Coa:Phosphate Acetyltransferase | Phosphate + Acetyl-CoA ⇌ CoA + Acetylphosphate | cytosol | 2.3.1.8 | bpo:BP951000_2183 | -
rxn01784_c: 3-Sulfino-L-alanine carboxy-lyase | H+ + 3-Sulfinoalanine → Hypotaurine + CO2 | cytosol | 4.1.1.15, 4.1.1.29 | sbf:JCM31447_20530 | -
rxn01231_c: 3-Sulfo-L-Alanine Carboxy-Lyase (Taurine-Forming) | H+ + L-Cysteate → CO2 + Taurine | cytosol | 4.1.1.-, 4.1.1.15, 4.1.1.29 | sbf:JCM31447_20530 | -
rxn06025_c: (5-L-Glutamyl)-Peptide:Taurine 5-Glutamyltransferase | Taurine + (5-L-Glutamyl)-peptide ⇌ 5-Glutamyl-taurine + Peptide | cytosol | 2.3.2.2 | sbf:JCM31447_21110 | -
rxn03630_c: Taurine, 2-oxoglutarate:O2 oxidoreductase (sulfite-forming) | O2 + 2-Oxoglutarate + Taurine → Aminoacetaldehyde + CO2 + Succinate + Sulfite | cytosol | 1.14.11.17 | fhi:FSC454_00405 | -

Genes: sbf:JCM31447_23920, sbf:JCM31447_21110, sbf:JCM31447_20530, fhi:FSC454_00405, bpo:BP951000_2183